Organism: Chenopodium quinoa
Source: MapMan bin assignment (PLAZA 5.0)

Genes assigned to this bin (6):
- AUR62026732
- AUR62039326
- LOC110706686 (serine decarboxylase-like)
- LOC110706688 (serine decarboxylase-like)
- LOC110725847 (serine decarboxylase-like)
- LOC110728448 (serine decarboxylase-like)

MapMan bin: Lipid metabolism > glycerolipid biosynthesis > phosphatidylethanolamine > CDP-ethanolamine pathway > serine decarboxylase
Identifier: 5.2.4.1.1
Parent bin: Lipid metabolism > glycerolipid biosynthesis > phosphatidylethanolamine > CDP-ethanolamine pathway
